DNA replication in Tannerella forsythia 92A2

Class: Genetic information processing. Proteins placed by automatic annotation (unreviewed entries).

Member: ribonucleoside-diphosphate reductase (EC 1.17.4.1). Genes: BFO_2081 (G8UHV5), BFO_2082 (G8UHV6)
  a 2'-deoxyribonucleoside 5'-diphosphate + [thioredoxin]-disulfide + H2O = a ribonucleoside 5'-diphosphate + [thioredoxin]-dithiol [RHEA:23252]
